Organism: Rattus norvegicus (translated from human by orthology)
Evidence: text mining, prediction, high-throughput screens or automatic expansion of pathway diagrams; not curated as such by hand

Text-mined or predicted regulation:
A0A0G2K331 induces transcription of [this gene product] [ExTRI; PMID 17192849, 17296613]
Transcription factors without a cited paper, each regulates transcription of [this gene product]: Foxa1, Gata2, Hnf4a [PAZAR, DoRothEA confidence D]

Target: Ccl6
Identifier: Q68FP3
Protein name: C-C motif chemokine 6